# Mismatch repair - Pseudoduganella plicata
KEGG pathway mpli03430
Organism: Pseudoduganella plicata (Prokaryotes > Bacteria > Betaproteobacteria > Pseudoduganella)
The steps and any description are KEGG's general ones. This genome's genes are matched to them by orthology.
Class: Genetic Information Processing > Replication and repair

DNA mismatch repair (MMR) is a highly conserved biological pathway that plays a key role in maintaining genomic stability. MMR corrects DNA mismatches generated during DNA replication, thereby preventing mutations from becoming permanent in dividing cells. MMR also suppresses homologous recombination and was recently shown to play a role in DNA damage signaling. Defects in MMR are associated with genome-wide instability, predisposition to certain types of cancer including HNPCC, resistance to certain chemotherapeutic agents, and abnormalities in meiosis and sterility in mammalian systems. The Escherichia coli MMR pathway has been extensively studied and is well characterized. In E. coli, the mismatch-activated MutS-MutL-ATP complex licenses MutH to incise the nearest unmethylated GATC sequence. UvrD and an exonuclease generate a gap. This gap is filled by pol III and DNA ligase. The GATC sites are then methylated by Dam. Several human MMR proteins have been identified based on their homology to E. coli MMR proteins. These include human homologs of MutS and MutL. Although E. coli MutS and MutL proteins are homodimers, human MutS and MutL homologs are heterodimers. The role of hemimethylated dGATC sites as a signal for strand discrimination is not conserved from E. coli to human. Human MMR is presumed to be nick-directed in vivo, and is thought to discriminate daughter and template strands using a strand-specific nick.

Genes:
  mutS (E1742_09110): DNA mismatch repair protein MutS [K03555]
  mutL (E1742_11840): DNA mismatch repair endonuclease MutL [K03572]
  E1742_20495: DNA helicase II [K03657; EC 5.6.2.4]
  E1742_20865: ATP-dependent helicase [K03657; EC 5.6.2.4]
  sbcB (E1742_22430): exodeoxyribonuclease I [K01141; EC 3.1.11.1]
  E1742_23225: exodeoxyribonuclease VII large subunit [K03601; EC 3.1.11.6]
  E1742_20555: exodeoxyribonuclease VII small subunit [K03602; EC 3.1.11.6]
  recJ (E1742_01960): single-stranded-DNA-specific exonuclease RecJ [K07462; EC 3.1.-.-]
  ssb (E1742_17240): single-stranded DNA-binding protein [K03111]
  dnaE (E1742_11160): DNA polymerase III subunit alpha [K02337; EC 2.7.7.7]
  E1742_17505: DNA polymerase III subunit beta [K02338; EC 2.7.7.7]
  E1742_24345: DNA polymerase III subunit gamma/tau [K02343; EC 2.7.7.7]
  E1742_14090: DNA polymerase III subunit delta [K02340; EC 2.7.7.7]
  E1742_02750: DNA polymerase III subunit delta' [K02341; EC 2.7.7.7]
  dnaQ (E1742_02295): DNA polymerase III subunit epsilon [K02342; EC 2.7.7.7]
  E1742_02595: 3'-5' exonuclease [K02342; EC 2.7.7.7]
  E1742_10630: DNA polymerase III subunit chi [K02339; EC 2.7.7.7]
  ligA (E1742_04960): NAD-dependent DNA ligase LigA [K01972; EC 6.5.1.2]
